Pathway: Mismatch repair - Anastrepha obliqua (West Indian fruit fly)
KEGG pathway aoq03430
Organism: Anastrepha obliqua (West Indian fruit fly) (Eukaryotes > Animals > Insects > Diptera)
Derived from the reference map by orthology, which does not show that the pathway is active here.
Only part of this genome's gene assignments is listed here.
Class: Genetic Information Processing > Replication and repair

[Genes]
* PolD1 (129240389): DNA polymerase delta subunit 1 [K02327; EC 2.7.7.7]
* PolD2 (129242553): DNA polymerase delta subunit 2 [K02328]
* mtSSB (129235587): single-stranded DNA-binding protein, mitochondrial [K03111]
* PolD3 (129247225): DNA polymerase delta subunit 3 [K03504]
* PCNA (129248663): proliferating cell nuclear antigen [K04802]
* RpA-70 (129238992): replication factor A1 [K07466]
* Mlh1 (129245078): DNA mismatch repair protein MLH1 [K08734]
* spel1 (129248364): DNA mismatch repair protein MSH2 [K08735]
* Msh6 (129240097): DNA mismatch repair protein MSH6 [K08737]
* RPA2 (129241517): replication factor A2 [K10739]
* RPA3 (129249035): replication factor A3 [K10740]
* tos (129249387): exonuclease 1 [K10746; EC 3.1.-.-]
* Gnf1 (129246087): replication factor C subunit 1 [K10754]
* 129245579: replication factor C subunit 4 [K10755]
* Pms2 (129244439): DNA mismatch repair protein PMS2 [K10858]
